Transport, Inner Membrane in Collinsella phocaeensis Marseille P3245
Subsystem of EMBL GEMs Collinsella phocaeensis Marseille P3245, a genome-scale metabolic model of Collinsella phocaeensis Marseille P3245. It holds 89 reactions and 31 genes.
The model file names no subsystems; reactions are grouped by the subsystem or pathway that their identifiers have in BiGG, VMH, KEGG or MetaCyc, so a group may be only a fragment of its pathway.

- 1,2-Diacyl-sn-glycerol (didodecanoyl, n-C12:0) [periplasm] => 1,2-Diacyl-sn-glycerol (didodecanoyl, n-C12:0) [cytosol]. 1,2 diacylglycerol transport via flipping (periplasm to cytoplasm, n-C12:0), no gene assigned.
- 1,2-Diacyl-sn-glycerol (ditetradecanoyl, n-C14:0) [periplasm] => 1,2-Diacyl-sn-glycerol (ditetradecanoyl, n-C14:0) [cytosol]. 1,2 diacylglycerol transport via flipping (periplasm to cytoplasm, n-C14:0), no gene assigned.
- 1,2-Diacyl-sn-glycerol (ditetradec-7-enoyl, n-C14:1) [periplasm] => 1,2-Diacyl-sn-glycerol (ditetradec-7-enoyl, n-C14:1) [cytosol]. 1,2 diacylglycerol transport via flipping (periplasm to cytoplasm, n-C14:1), no gene assigned.
- 1,2-Diacyl-sn-glycerol (dihexadecanoyl, n-C16:0) [periplasm] => 1,2-Diacyl-sn-glycerol (dihexadecanoyl, n-C16:0) [cytosol]. 1,2 diacylglycerol transport via flipping (periplasm to cytoplasm, n-C16:0), no gene assigned.
- 1,2-Diacyl-sn-glycerol (dihexadec-9-enoyl, n-C16:1) [periplasm] => 1,2-Diacyl-sn-glycerol (dihexadec-9-enoyl, n-C16:1) [cytosol]. 1,2 diacylglycerol transport via flipping (periplasm to cytoplasm, n-C16:1), no gene assigned.
- 1,2-Diacyl-sn-glycerol (dioctadecanoyl, n-C18:0) [periplasm] => 1,2-Diacyl-sn-glycerol (dioctadecanoyl, n-C18:0) [cytosol]. 1,2 diacylglycerol transport via flipping (periplasm to cytoplasm, n-C18:0), no gene assigned.
- 1,2-Diacyl-sn-glycerol (dioctadec-11-enoyl, n-C18:1) [periplasm] => 1,2-Diacyl-sn-glycerol (dioctadec-11-enoyl, n-C18:1) [cytosol]. 1,2 diacylglycerol transport via flipping (periplasm to cytoplasm, n-C18:1), no gene assigned.
- 2-dodecanoyl-sn-glycerol 3-phosphate [periplasm] => 2-dodecanoyl-sn-glycerol 3-phosphate [cytosol]. 2-Acyl-sn-glycero-3-phosphatidate (n-C12:0) transporter via facilitated diffusion (periplasm), no gene assigned.
- 2-tetradecanoyl-sn-glycerol 3-phosphate [periplasm] => 2-tetradecanoyl-sn-glycerol 3-phosphate [cytosol]. 2-Acyl-sn-glycero-3-phosphatidate (n-C14:0) transporter via facilitated diffusion (periplasm), no gene assigned.
- 2-hexadecanoyl-sn-glycerol 3-phosphate [periplasm] => 2-hexadecanoyl-sn-glycerol 3-phosphate [cytosol]. 2-Acyl-sn-glycero-3-phosphatidate (n-C16:0) transporter via facilitated diffusion (periplasm), no gene assigned.
- 2-octadecanoyl-sn-glycerol 3-phosphate [periplasm] => 2-octadecanoyl-sn-glycerol 3-phosphate [cytosol]. 2-Acyl-sn-glycero-3-phosphatidate (n-C18:0) transporter via facilitated diffusion (periplasm), no gene assigned.
- 2-octadec-11-enoyl-sn-glycerol 3-phosphate [periplasm] => 2-octadec-11-enoyl-sn-glycerol 3-phosphate [cytosol]. 2-Acyl-sn-glycero-3-phosphatidate (n-C18:1) transporter via facilitated diffusion (periplasm), no gene assigned.
- 2-Acyl-sn-glycero-3-phosphoethanolamine (n-C12:0) [periplasm] => 2-Acyl-sn-glycero-3-phosphoethanolamine (n-C12:0) [cytosol]. 2-Acyl-sn-glycero-3-phosphoethanolamine (n-C12:0) transporter via facilitated diffusion (periplasm), no gene assigned.
- 2-Acyl-sn-glycero-3-phosphoethanolamine (n-C14:0) [periplasm] => 2-Acyl-sn-glycero-3-phosphoethanolamine (n-C14:0) [cytosol]. 2-Acyl-sn-glycero-3-phosphoethanolamine (n-C14:0) transporter via facilitated diffusion (periplasm), no gene assigned.
- 2-Acyl-sn-glycero-3-phosphoethanolamine (n-C14:1) [periplasm] => 2-Acyl-sn-glycero-3-phosphoethanolamine (n-C14:1) [cytosol]. 2-Acyl-sn-glycero-3-phosphoethanolamine (n-C14:1) transporter via facilitated diffusion (periplasm), no gene assigned.
- 2-Acyl-sn-glycero-3-phosphoethanolamine (n-C16:0) [periplasm] => 2-Acyl-sn-glycero-3-phosphoethanolamine (n-C16:0) [cytosol]. 2-Acyl-sn-glycero-3-phosphoethanolamine (n-C16:0) transporter via facilitated diffusion (periplasm), no gene assigned.
- 2-Acyl-sn-glycero-3-phosphoethanolamine (n-C18:0) [periplasm] => 2-Acyl-sn-glycero-3-phosphoethanolamine (n-C18:0) [cytosol]. 2-Acyl-sn-glycero-3-phosphoethanolamine (n-C18:0) transporter via facilitated diffusion (periplasm), no gene assigned.
- 2-Acyl-sn-glycero-3-phosphoethanolamine (n-C18:1) [periplasm] => 2-Acyl-sn-glycero-3-phosphoethanolamine (n-C18:1) [cytosol]. 2-Acyl-sn-glycero-3-phosphoethanolamine (n-C18:1) transporter via facilitated diffusion (periplasm), no gene assigned.
- 2-Acyl-sn-glycero-3-phosphoglycerol (n-C16:1) [periplasm] => 2-Acyl-sn-glycero-3-phosphoglycerol (n-C16:1) [cytosol]. 2-Acyl-sn-glycero-3-phosphoglycerol (n-C16:1) transporter via facilitated diffusion (periplasm), no gene assigned.
- Acetate [periplasm] + H+ [periplasm] <=> Acetate [cytosol] + H+ [cytosol]. Acetate reversible transport via proton symport (periplasm), no gene assigned.
- Acetate [periplasm] + Sodium [periplasm] <=> Acetate [cytosol] + Sodium [cytosol]. Na+/Acetate symport (periplasm), no gene assigned.
- Adenine [periplasm] + H+ [periplasm] <=> Adenine [cytosol] + H+ [cytosol]. Adenine transport via proton symport (reversible) (periplasm), encoded by WP_072415531.1.
- Allantoin [periplasm] + H+ [periplasm] <=> Allantoin [cytosol] + H+ [cytosol]. Allantoin transport in via proton symport (periplasm), encoded by WP_072415272.1.
- ATP [cytosol] + H2O [cytosol] + L-Arginine [periplasm] => ADP [cytosol] + L-Arginine [cytosol] + H+ [cytosol] + Phosphate [cytosol]. L-arginine transport via ABC system (periplasm) (EC 3.6.3.21), encoded by WP_072414888.1 and WP_072415875.1.
- Ornithine [cytosol] + L-Arginine [periplasm] <=> L-Arginine [cytosol] + Ornithine [periplasm]. Arginine/ornithine antiporter (periplasm), encoded by WP_072415695.1.
- Ornithine [cytosol] + Putrescine [periplasm] <=> Putrescine [cytosol] + Ornithine [periplasm]. Putrescine/ornithine antiporter (periplasm), encoded by WP_072415232.1.
- ATP [cytosol] + Enterochelin [cytosol] + H2O [cytosol] => ADP [cytosol] + H+ [cytosol] + Phosphate [cytosol] + Enterochelin [periplasm]. Enterochelin transport2 via ABC system periplasm, encoded by WP_072414824.1.
- Phosphoenolpyruvate [cytosol] + D-Fructose [periplasm] => D-Fructose 6-phosphate [cytosol] + Pyruvate [cytosol]. Fructose transport via PEP:Pyr PTS (f6p generating) (periplasm), encoded by WP_072414899.1 and WP_072415335.1 and WP_072415336.1 and WP_072415337.1.
- L-Galactonate [periplasm] + H+ [periplasm] => L-Galactonate [cytosol] + H+ [cytosol]. L-galactonate transport via proton symport (periplasm), no gene assigned.
- Phosphoenolpyruvate [cytosol] + D-Glucose [periplasm] => D-Glucose 6-phosphate [cytosol] + Pyruvate [cytosol]. D-glucose transport via PEP:Pyr PTS (periplasm), encoded by WP_072414899.1 and WP_072415335.1 and WP_072415336.1 and WP_072415337.1.
- D-Glucuronate [periplasm] + H+ [periplasm] <=> D-Glucuronate [cytosol] + H+ [cytosol]. D-glucuronate transport via proton symport, reversible (periplasm), encoded by WP_072414346.1.
- Glycerol [cytosol] <=> Glycerol [periplasm]. Glycerol transport via channel (periplasm), spontaneous (no gene).
- H2O [periplasm] <=> H2O [cytosol]. H2O transport via diffusion (periplasm), spontaneous (no gene).
- ATP [cytosol] + H2O [cytosol] + L-Histidine [periplasm] => ADP [cytosol] + H+ [cytosol] + L-Histidine [cytosol] + Phosphate [cytosol]. L-histidine transport via ABC system (periplasm) (EC 3.6.3.21), encoded by WP_072414888.1 and WP_072415875.1.
- H+ [periplasm] + Isocitrate [periplasm] <=> H+ [cytosol] + Isocitrate [cytosol]. ICITt kt, encoded by WP_072414883.1.
- ATP [cytosol] + H2O [cytosol] + L-Isoleucine [periplasm] => ADP [cytosol] + H+ [cytosol] + L-Isoleucine [cytosol] + Phosphate [cytosol]. L-isoleucine transport via ABC system (periplasm), encoded by WP_072414341.1 and WP_072414342.1 and WP_072414343.1 and WP_072414344.1 and WP_072414458.1.
- H+ [periplasm] + L-Isoleucine [periplasm] <=> H+ [cytosol] + L-Isoleucine [cytosol]. L-isoleucine reversible transport via proton symport (periplasm), no gene assigned.
- ATP [cytosol] + H2O [cytosol] + L-Lysine [periplasm] => ADP [cytosol] + H+ [cytosol] + L-Lysine [cytosol] + Phosphate [cytosol]. L-lysine transport via ABC system (periplasm) (EC 3.6.3.21), encoded by WP_072414888.1 and WP_072415875.1.
- ATP [cytosol] + H2O [cytosol] + 1,2-didodecanoyl-sn-glycerol 3-phosphate [cytosol] => ADP [cytosol] + H+ [cytosol] + Phosphate [cytosol] + 1,2-didodecanoyl-sn-glycerol 3-phosphate [periplasm]. Phosphatidate transport via ABC system (n-C12:0, periplasm), encoded by WP_072414825.1 or WP_072415865.1.
- ATP [cytosol] + H2O [cytosol] + 1,2-ditetradecanoyl-sn-glycerol 3-phosphate [cytosol] => ADP [cytosol] + H+ [cytosol] + Phosphate [cytosol] + 1,2-ditetradecanoyl-sn-glycerol 3-phosphate [periplasm]. Phosphatidate transport via ABC system (n-C14:0, periplasm), encoded by WP_072414825.1 or WP_072415865.1.
- ATP [cytosol] + H2O [cytosol] + 1,2-ditetradec-7-enoyl-sn-glycerol 3-phosphate [cytosol] => ADP [cytosol] + H+ [cytosol] + Phosphate [cytosol] + 1,2-ditetradec-7-enoyl-sn-glycerol 3-phosphate [periplasm]. Phosphatidate transport via ABC system (n-C14:1, periplasm), encoded by WP_072414825.1 or WP_072415865.1.
- ATP [cytosol] + H2O [cytosol] + 1,2-dihexadec-9-enoyl-sn-glycerol 3-phosphate [cytosol] => ADP [cytosol] + H+ [cytosol] + Phosphate [cytosol] + 1,2-dihexadec-9-enoyl-sn-glycerol 3-phosphate [periplasm]. Phosphatidate transport via ABC system (n-C16:1, periplasm), encoded by WP_072414825.1 or WP_072415865.1.
- ATP [cytosol] + H2O [cytosol] + 1,2-dioctadecanoyl-sn-glycerol 3-phosphate [cytosol] => ADP [cytosol] + H+ [cytosol] + Phosphate [cytosol] + 1,2-dioctadecanoyl-sn-glycerol 3-phosphate [periplasm]. Phosphatidate transport via ABC system (n-C18:0, periplasm), encoded by WP_072414825.1 or WP_072415865.1.
- ATP [cytosol] + H2O [cytosol] + 1,2-dioctadec-11-enoyl-sn-glycerol 3-phosphate [cytosol] => ADP [cytosol] + H+ [cytosol] + Phosphate [cytosol] + 1,2-dioctadec-11-enoyl-sn-glycerol 3-phosphate [periplasm]. Phosphatidate transport via ABC system (n-C18:1, periplasm), encoded by WP_072414825.1 or WP_072415865.1.
- ATP [cytosol] + H2O [cytosol] + Phosphatidylethanolamine (didodecanoyl, n-C12:0) [cytosol] => ADP [cytosol] + H+ [cytosol] + Phosphate [cytosol] + Phosphatidylethanolamine (didodecanoyl, n-C12:0) [periplasm]. Phosphatidylethanolamine transport via ABC system (n-C12:0, periplasm), encoded by WP_072414607.1 or WP_072414825.1 or WP_072415865.1.
- ATP [cytosol] + H2O [cytosol] + Phosphatidylethanolamine (ditetradecanoyl, n-C14:0) [cytosol] => ADP [cytosol] + H+ [cytosol] + Phosphate [cytosol] + Phosphatidylethanolamine (ditetradecanoyl, n-C14:0) [periplasm]. Phosphatidylethanolamine transport via ABC system (n-C14:0, periplasm), encoded by WP_072414825.1 or WP_072415865.1.
- ATP [cytosol] + H2O [cytosol] + Phosphatidylethanolamine (ditetradec-7-enoyl, n-C14:1) [cytosol] => ADP [cytosol] + H+ [cytosol] + Phosphate [cytosol] + Phosphatidylethanolamine (ditetradec-7-enoyl, n-C14:1) [periplasm]. Phosphatidylethanolamine transport via ABC system (n-C14:1, periplasm), encoded by WP_072414825.1 or WP_072415865.1.
- ATP [cytosol] + H2O [cytosol] + Phosphatidylethanolamine (dihexadecanoyl, n-C16:0) [cytosol] => ADP [cytosol] + H+ [cytosol] + Phosphate [cytosol] + Phosphatidylethanolamine (dihexadecanoyl, n-C16:0) [periplasm]. Phosphatidylethanolamine transport via ABC system (n-C16:0, periplasm), encoded by WP_072414607.1 or WP_072414825.1 or WP_072415865.1.
- ATP [cytosol] + H2O [cytosol] + Phosphatidylethanolamine (dioctadecanoyl, n-C18:0) [cytosol] => ADP [cytosol] + H+ [cytosol] + Phosphate [cytosol] + Phosphatidylethanolamine (dioctadecanoyl, n-C18:0) [periplasm]. Phosphatidylethanolamine transport via ABC system (n-C18:0, periplasm), encoded by WP_072414607.1 or WP_072414825.1 or WP_072415865.1.
- ATP [cytosol] + H2O [cytosol] + Phosphatidylethanolamine (dioctadec-11-enoyl, n-C18:1) [cytosol] => ADP [cytosol] + H+ [cytosol] + Phosphate [cytosol] + Phosphatidylethanolamine (dioctadec-11-enoyl, n-C18:1) [periplasm]. Phosphatidylethanolamine transport via ABC system (n-C18:1, periplasm), encoded by WP_072414607.1 or WP_072414825.1 or WP_072415865.1.
- ATP [cytosol] + H2O [cytosol] + Phosphatidylglycerol (didodecanoyl, n-C12:0) [cytosol] => ADP [cytosol] + H+ [cytosol] + Phosphate [cytosol] + Phosphatidylglycerol (didodecanoyl, n-C12:0) [periplasm]. Phosphatidylglycerol transport via ABC system (n-C12:0, periplasm), encoded by WP_072414825.1 or WP_072415865.1.
- ATP [cytosol] + H2O [cytosol] + Phosphatidylglycerol (ditetradecanoyl, n-C14:0) [cytosol] => ADP [cytosol] + H+ [cytosol] + Phosphate [cytosol] + Phosphatidylglycerol (ditetradecanoyl, n-C14:0) [periplasm]. Phosphatidylglycerol transport via ABC system (n-C14:0, periplasm), encoded by WP_072414825.1 or WP_072415865.1.
- ATP [cytosol] + H2O [cytosol] + Phosphatidylglycerol (ditetradec-7-enoyl, n-C14:1) [cytosol] => ADP [cytosol] + H+ [cytosol] + Phosphate [cytosol] + Phosphatidylglycerol (ditetradec-7-enoyl, n-C14:1) [periplasm]. Phosphatidylglycerol transport via ABC system (n-C14:1, periplasm), encoded by WP_072414825.1 or WP_072415865.1.
- ATP [cytosol] + H2O [cytosol] + Phosphatidylglycerol (dihexadecanoyl, n-C16:0) [cytosol] => ADP [cytosol] + H+ [cytosol] + Phosphate [cytosol] + Phosphatidylglycerol (dihexadecanoyl, n-C16:0) [periplasm]. Phosphatidylglycerol transport via ABC system (n-C16:0, periplasm), encoded by WP_072414825.1 or WP_072415865.1.
- ATP [cytosol] + H2O [cytosol] + Phosphatidylglycerol (dihexadec-9-enoyl, n-C16:1) [cytosol] => ADP [cytosol] + H+ [cytosol] + Phosphate [cytosol] + Phosphatidylglycerol (dihexadec-9-enoyl, n-C16:1) [periplasm]. Phosphatidylglycerol transport via ABC system (n-C16:1, periplasm), encoded by WP_072414825.1 or WP_072415865.1.
- ATP [cytosol] + H2O [cytosol] + Phosphatidylglycerol (dioctadecanoyl, n-C18:0) [cytosol] => ADP [cytosol] + H+ [cytosol] + Phosphate [cytosol] + Phosphatidylglycerol (dioctadecanoyl, n-C18:0) [periplasm]. Phosphatidylglycerol transport via ABC system (n-C18:0, periplasm), encoded by WP_072414825.1 or WP_072415865.1.
- ATP [cytosol] + H2O [cytosol] + Phosphatidylglycerol (dioctadec-11-enoyl, n-C18:1) [cytosol] => ADP [cytosol] + H+ [cytosol] + Phosphate [cytosol] + Phosphatidylglycerol (dioctadec-11-enoyl, n-C18:1) [periplasm]. Phosphatidylglycerol transport via ABC system (n-C18:1, periplasm), encoded by WP_072414825.1 or WP_072415865.1.
- ATP [cytosol] + H2O [cytosol] + Phosphatidylglycerophosphate (didodecanoyl, n-C12:0) [cytosol] => ADP [cytosol] + H+ [cytosol] + Phosphate [cytosol] + Phosphatidylglycerophosphate (didodecanoyl, n-C12:0) [periplasm]. Phosphatidylglycerophosphate transport via ABC system (n-C12:0, periplasm), encoded by WP_072414607.1 or WP_072414825.1 or WP_072415865.1.
- ATP [cytosol] + H2O [cytosol] + Phosphatidylglycerophosphate (ditetradecanoyl, n-C14:0) [cytosol] => ADP [cytosol] + H+ [cytosol] + Phosphate [cytosol] + Phosphatidylglycerophosphate (ditetradecanoyl, n-C14:0) [periplasm]. Phosphatidylglycerophosphate transport via ABC system (n-C14:0, periplasm), encoded by WP_072414825.1 or WP_072415865.1.
- ATP [cytosol] + H2O [cytosol] + Phosphatidylglycerophosphate (ditetradec-7-enoyl, n-C14:1) [cytosol] => ADP [cytosol] + H+ [cytosol] + Phosphate [cytosol] + Phosphatidylglycerophosphate (ditetradec-7-enoyl, n-C14:1) [periplasm]. Phosphatidylglycerophosphate transport via ABC system (n-C14:1, periplasm), encoded by WP_072414825.1 or WP_072415865.1.
- ATP [cytosol] + H2O [cytosol] + Phosphatidylglycerophosphate (dihexadecanoyl, n-C16:0) [cytosol] => ADP [cytosol] + H+ [cytosol] + Phosphate [cytosol] + Phosphatidylglycerophosphate (dihexadecanoyl, n-C16:0) [periplasm]. Phosphatidylglycerophosphate transport via ABC system (n-C16:0, periplasm), encoded by WP_072414607.1 or WP_072414825.1 or WP_072415865.1.
- ATP [cytosol] + H2O [cytosol] + Phosphatidylglycerophosphate (dihexadec-9-enoyl, n-C16:1) [cytosol] => ADP [cytosol] + H+ [cytosol] + Phosphate [cytosol] + Phosphatidylglycerophosphate (dihexadec-9-enoyl, n-C16:1) [periplasm]. Phosphatidylglycerophosphate transport via ABC system (n-C16:1, periplasm), encoded by WP_072414607.1 or WP_072414825.1 or WP_072415865.1.
- ATP [cytosol] + H2O [cytosol] + Phosphatidylglycerophosphate (dioctadecanoyl, n-C18:0) [cytosol] => ADP [cytosol] + H+ [cytosol] + Phosphate [cytosol] + Phosphatidylglycerophosphate (dioctadecanoyl, n-C18:0) [periplasm]. Phosphatidylglycerophosphate transport via ABC system (n-C18:0, periplasm), encoded by WP_072414607.1 or WP_072414825.1 or WP_072415865.1.
- ATP [cytosol] + H2O [cytosol] + Phosphatidylglycerophosphate (dioctadec-11-enoyl, n-C18:1) [cytosol] => ADP [cytosol] + H+ [cytosol] + Phosphate [cytosol] + Phosphatidylglycerophosphate (dioctadec-11-enoyl, n-C18:1) [periplasm]. Phosphatidylglycerophosphate transport via ABC system (n-C18:1, periplasm), encoded by WP_072414607.1 or WP_072414825.1 or WP_072415865.1.
- H+ [periplasm] + Putrescine [periplasm] => H+ [cytosol] + Putrescine [cytosol]. Putrescine transport in via proton symport, encoded by WP_072415232.1.
- ATP [cytosol] + H2O [cytosol] + D-Ribose [periplasm] => ADP [cytosol] + H+ [cytosol] + Phosphate [cytosol] + D-Ribose [cytosol]. D-ribose transport via ABC system (periplasm) (EC 3.6.3.17), encoded by WP_072414614.1.
- ATP [cytosol] + H2O [cytosol] + Salmochelin-S4 [cytosol] => ADP [cytosol] + H+ [cytosol] + Phosphate [cytosol] + Salmochelin-S4 [periplasm]. Salmochelin S4 transport via ABC system periplasm, encoded by WP_072414824.1.
- ATP [cytosol] + H2O [cytosol] + L-Threonine [periplasm] => ADP [cytosol] + H+ [cytosol] + Phosphate [cytosol] + L-Threonine [cytosol]. L-threonine transport via ABC system (periplasm), encoded by WP_072414341.1 and WP_072414342.1 and WP_072414343.1 and WP_072414344.1 and WP_072414458.1.
- ATP [cytosol] + H2O [cytosol] + L-Valine [periplasm] => ADP [cytosol] + H+ [cytosol] + Phosphate [cytosol] + L-Valine [cytosol]. L-valine transport via ABC system (periplasm), encoded by WP_072414341.1 and WP_072414342.1 and WP_072414343.1 and WP_072414344.1 and WP_072414458.1.
- H+ [periplasm] + L-Valine [periplasm] <=> H+ [cytosol] + L-Valine [cytosol]. L-valine reversible transport via proton symport (periplasm), no gene assigned.
- H+ [periplasm] + L-Xylulose [periplasm] => H+ [cytosol] + L-Xylulose [cytosol]. L-xylulose transport in via proton symport (periplasm), no gene assigned.
- L-Arabinose [periplasm] + H+ [periplasm] <=> L-Arabinose [cytosol] + H+ [cytosol]. L-arabinose transport via proton symport (periplasm), no gene assigned.
- L-Arabinose [cytosol] + H+ [periplasm] => H+ [cytosol] + L-Arabinose [periplasm]. L-arabinose transport via proton antiport (periplasm), encoded by WP_072414938.1.
- H+ [periplasm] + Arsenate [periplasm] <=> Arsenate [cytosol] + H+ [cytosol]. Arsenate reversible transport via symport (periplasm), encoded by WP_072415326.1.
- Arsenate [cytosol] + Sodium [periplasm] => Sodium [cytosol] + Arsenate [periplasm]. Arsenate transporter via sodium antiport (periplasm), no gene assigned.
- Citrate [cytosol] + H+ [periplasm] => H+ [cytosol] + Citrate [periplasm]. Citrate transport out via proton antiport (periplasm), no gene assigned.
- Citrate [periplasm] + H+ [periplasm] => Citrate [cytosol] + H+ [cytosol]. CITt kt, encoded by WP_072414883.1.
- ATP [cytosol] + H2O [cytosol] + L-Cysteine [periplasm] => ADP [cytosol] + L-Cysteine [cytosol] + H+ [cytosol] + Phosphate [cytosol]. L-cysteine uptake via ABC system (periplasm) (EC 3.6.3.21), encoded by WP_072414887.1 and WP_072414888.1 and WP_072415875.1.
- L-Cysteine [cytosol] => L-Cysteine [periplasm]. L-cysteine export via facilitated transport, no gene assigned.
- ATP [cytosol] + H2O [cytosol] + D Arabinose [periplasm] => ADP [cytosol] + H+ [cytosol] + Phosphate [cytosol] + D Arabinose [cytosol]. D-arabinose transport via ABC system (periplasm), no gene assigned.
- H+ [periplasm] + D Arabinose [cytosol] => H+ [cytosol] + D Arabinose [periplasm]. D-arabinose transport via proton antiport (periplasm), encoded by WP_072414606.1 or WP_072414938.1.
- Formate [periplasm] + H+ [periplasm] => Formate [cytosol] + H+ [cytosol]. Formate transport via proton symport (uptake only, periplasm), encoded by WP_072415252.1.
- Formate [cytosol] => Formate [periplasm]. Formate transport via diffusion (cytoplasm to periplasm), encoded by WP_072415252.1.
- ATP [cytosol] + Reduced glutathione [cytosol] + H2O [cytosol] => ADP [cytosol] + H+ [cytosol] + Phosphate [cytosol] + Reduced glutathione [periplasm]. Glutathione export via ABC system (cytoplasm to periplasm), no gene assigned.
- ATP [cytosol] + H2O [cytosol] + Reduced glutathione [periplasm] => ADP [cytosol] + Reduced glutathione [cytosol] + H+ [cytosol] + Phosphate [cytosol]. Reduced glutathione via ABC system (periplasm), encoded by WP_072415344.1 and WP_072415357.1 and WP_072415671.1 and WP_072415674.1.
- Lactose [cytosol] + H+ [periplasm] => H+ [cytosol] + Lactose [periplasm]. Lactose transport via proton aniport (periplasm), encoded by WP_072414938.1.
- H+ [periplasm] + Lactose [periplasm] <=> H+ [cytosol] + Lactose [cytosol]. Lactose transport via proton symport (periplasm), no gene assigned.
- H+ [periplasm] + Melibiose [periplasm] => H+ [cytosol] + Melibiose [cytosol]. Melibiose transport in via symport (periplasm), no gene assigned.
- Melibiose [cytosol] + H+ [periplasm] => H+ [cytosol] + Melibiose [periplasm]. Melibiose transport in via antiport (periplasm), encoded by WP_072414938.1.

Genes: WP_072415531.1, WP_072415272.1, WP_072414938.1, WP_072414888.1, WP_072415875.1, WP_072415695.1, WP_072415326.1, WP_072414883.1, WP_072414887.1, WP_072414606.1, WP_072414824.1, WP_072415252.1, WP_072414899.1, WP_072415335.1, WP_072415336.1, WP_072415337.1, WP_072414346.1, WP_072415344.1, WP_072415357.1, WP_072415671.1, WP_072415674.1, WP_072414341.1, WP_072414342.1, WP_072414343.1, WP_072414344.1, WP_072414458.1, WP_072414825.1, WP_072415865.1, WP_072414607.1, WP_072415232.1, WP_072414614.1